L-lysine biosynthesis via DAP pathway in Kutzneria kofuensis

Class: Amino-acid biosynthesis. Proteins placed by automatic annotation (unreviewed entries).

Sub-pathway: (S)-tetrahydrodipicolinate from L-aspartate
Step 1 of 4: aspartate kinase (EC 2.7.2.4). Genes: BJ998_003582 (A0A7W9NHM6)
  L-aspartate + ATP = 4-phospho-L-aspartate + ADP [RHEA:23776]
Step 2 of 4: aspartate-semialdehyde dehydrogenase (EC 1.2.1.11). Genes: asd (BJ998_003581, A0A7W9NH55)
  L-aspartate 4-semialdehyde + phosphate + NADP(+) = 4-phospho-L-aspartate + NADPH + H(+) [RHEA:24284]
Step 3 of 4: 4-hydroxy-tetrahydrodipicolinate synthase (EC 4.3.3.7). Genes: dapA (BJ998_008948, A0A7W9KS20), dapA (BJ998_005443, A0A7W9NI69)
  L-aspartate 4-semialdehyde + pyruvate = (2S,4S)-4-hydroxy-2,3,4,5-tetrahydrodipicolinate + H2O + H(+) [RHEA:34171]
Step 4 of 4: 4-hydroxy-tetrahydrodipicolinate reductase (EC 1.17.1.8). Genes: dapB (BJ998_005430, A0A7W9NJ48)
  (S)-2,3,4,5-tetrahydrodipicolinate + NAD(+) + H2O = (2S,4S)-4-hydroxy-2,3,4,5-tetrahydrodipicolinate + NADH + H(+) [RHEA:35323]
  (S)-2,3,4,5-tetrahydrodipicolinate + NADP(+) + H2O = (2S,4S)-4-hydroxy-2,3,4,5-tetrahydrodipicolinate + NADPH + H(+) [RHEA:35331]

Sub-pathway: LL-2,6-diaminopimelate from (S)-tetrahydrodipicolinate (succinylase route)
Step 1 of 3: 2,3,4,5-tetrahydropyridine-2,6-dicarboxylate N-succinyltransferase (EC 2.3.1.117). Genes: dapD (BJ998_002869, A0A7W9KFK8)
  (S)-2,3,4,5-tetrahydrodipicolinate + succinyl-CoA + H2O = (S)-2-succinylamino-6-oxoheptanedioate + CoA [RHEA:17325]

Sub-pathway: DL-2,6-diaminopimelate from LL-2,6-diaminopimelate
Step 1 of 1: diaminopimelate epimerase (EC 5.1.1.7). Genes: dapF (BJ998_005878, A0A7W9NIK5)
  (2S,6S)-2,6-diaminopimelate = meso-2,6-diaminopimelate [RHEA:15393]

Sub-pathway: L-lysine from DL-2,6-diaminopimelate
Step 1 of 1: diaminopimelate decarboxylase (EC 4.1.1.20). Genes: lysA (BJ998_004166, A0A7W9NHN9), lysA (BJ998_005023, A0A7W9NHR4)
  meso-2,6-diaminopimelate + H(+) = L-lysine + CO2 [RHEA:15101]
